KCTD9: predicted functional interactions
Reactome functional interaction network. Organism: Homo sapiens.

- KCTD9 has a predicted functional interaction (classifier score) with KCTD2 (0.93), KCTD5 (0.93).